Glycine cleavage in Geoalkalibacter subterraneus Red1

Genome GCF_000827125.1 (Thermodesulfobacteriota); 5 of 5 orthologous groups present.

- GcvP1, Glycine cleavage system protein P (pyridoxal-binding), N-terminal domain (COG0403; EC 1.4.4.2): GSUB_RS11700 (WP_040200933.1, 449 aa)
  N(6)-[(R)-lipoyl]-L-lysyl-[glycine-cleavage complex H protein] + glycine + H(+) = N(6)-[(R)-S(8)-aminomethyldihydrolipoyl]-L-lysyl-[glycine-cleavage complex H protein] + CO2
- GcvP2, Glycine cleavage system protein P (pyridoxal-binding), C-terminal domain (COG1003; EC 1.4.4.2): GSUB_RS11695 (WP_040200932.1, 485 aa)
  N(6)-[(R)-lipoyl]-L-lysyl-[glycine-cleavage complex H protein] + glycine + H(+) = N(6)-[(R)-S(8)-aminomethyldihydrolipoyl]-L-lysyl-[glycine-cleavage complex H protein] + CO2
- GcvT, Glycine cleavage system protein T (aminomethyltransferase) (COG0404; EC 2.1.2.10): GSUB_RS11710 (WP_040202453.1, 364 aa)
  N(6)-[(R)-S(8)-aminomethyldihydrolipoyl]-L-lysyl-[protein] + (6S)-5,6,7,8-tetrahydrofolate = N(6)-[(R)-dihydrolipoyl]-L-lysyl-[protein] + (6R)-5,10-methylene-5,6,7,8-tetrahydrofolate + NH4(+)
- GcvH, Glycine cleavage system protein H (lipoate-binding) (COG0509): GSUB_RS11705 (WP_040200934.1, 127 aa)
- Lpd, Dihydrolipoyl dehydrogenase (COG1249; EC 1.8.1.4): GSUB_RS00515 (WP_052464276.1, 480 aa), GSUB_RS08780 (WP_040200331.1, 713 aa), GSUB_RS12350 (WP_040201030.1, 467 aa)
  N(6)-[(R)-dihydrolipoyl]-L-lysyl-[protein] + NAD(+) = N(6)-[(R)-lipoyl]-L-lysyl-[protein] + NADH + H(+)
